Organism: Ostreococcus lucimarinus
Source: MapMan bin assignment (Mercator4 X4, Ensembl Plants 39)

Genes assigned to this bin (1):
- CHR3509 (hypothetical protein)

MapMan bin: Chromatin organisation > chromatin remodeling complexes > ATPase core components > Swr1-like group > Etl1 chromatin remodeling factor
Identifier: 12.4.1.2.1
Parent bin: Chromatin organisation > chromatin remodeling complexes > ATPase core components > Swr1-like group
